A KEGG organism pathway
Organism: Terrisporobacter glycolicus (Prokaryotes > Bacteria > Clostridia > Terrisporobacter)
Derived from the reference map by orthology, which does not show that the pathway is active here.

Reaction sequence 1
Step 1: L-Aspartate => 4-Phospho-L-aspartate. ATP + L-Aspartate <=> ADP + 4-Phospho-L-aspartate (R00480, EC 2.7.2.4). Catalysed by aspartate kinase: L0P85_09990, dapG (L0P85_12435).
Step 2: 4-Phospho-L-aspartate => L-Aspartate 4-semialdehyde. L-Aspartate 4-semialdehyde + Orthophosphate + NADP+ <=> 4-Phospho-L-aspartate + NADPH + H+ (R02291, EC 1.2.1.11). Catalysed by aspartate-semialdehyde dehydrogenase: L0P85_01095.
Step 3: L-Aspartate 4-semialdehyde => (2S,4S)-4-Hydroxy-2,3,4,5-tetrahydrodipicolinate. L-Aspartate 4-semialdehyde + Pyruvate <=> (2S,4S)-4-Hydroxy-2,3,4,5-tetrahydrodipicolinate + H2O (R10147, EC 4.3.3.7). Catalysed by 4-hydroxy-tetrahydrodipicolinate synthase: dapA (L0P85_01090).
Step 4: (2S,4S)-4-Hydroxy-2,3,4,5-tetrahydrodipicolinate => 2,3,4,5-Tetrahydrodipicolinate. 2,3,4,5-Tetrahydrodipicolinate + NAD+ + H2O <=> (2S,4S)-4-Hydroxy-2,3,4,5-tetrahydrodipicolinate + NADH + H+ (R04198, EC 1.17.1.8). Catalysed by 4-hydroxy-tetrahydrodipicolinate reductase: dapB (L0P85_01085), dapB (L0P85_11695). Alternatively: 2,3,4,5-Tetrahydrodipicolinate + NADP+ + H2O <=> (2S,4S)-4-Hydroxy-2,3,4,5-tetrahydrodipicolinate + NADPH + H+ (R04199, EC 1.17.1.8). Catalysed by 4-hydroxy-tetrahydrodipicolinate reductase: dapB.
Step 5: 2,3,4,5-Tetrahydrodipicolinate <=> LL-2,6-Diaminoheptanedioate. LL-2,6-Diaminoheptanedioate + 2-Oxoglutarate <=> 2,3,4,5-Tetrahydrodipicolinate + L-Glutamate + H2O (R07613, EC 2.6.1.83). Catalysed by LL-diaminopimelate aminotransferase: L0P85_01980.
Step 6: LL-2,6-Diaminoheptanedioate <=> meso-2,6-Diaminoheptanedioate (R02735, EC 5.1.1.7). Catalysed by diaminopimelate epimerase: dapF (L0P85_13375).
Step 7: meso-2,6-Diaminoheptanedioate => L-Lysine. meso-2,6-Diaminoheptanedioate <=> L-Lysine + CO2 (R00451, EC 4.1.1.20). Catalysed by diaminopimelate decarboxylase: L0P85_07380, lysA (L0P85_09985).

Reaction sequence 2 (genes listed for only part of it)
Step 1: L-Aspartate => 4-Phospho-L-aspartate. Reaction R00480 (L0P85_09990, dapG), as in step 1 of reaction sequence 1.
Step 2: 4-Phospho-L-aspartate => L-Aspartate 4-semialdehyde. Reaction R02291 (L0P85_01095), as in step 2 of reaction sequence 1.
Step 3: L-Aspartate 4-semialdehyde => (2S,4S)-4-Hydroxy-2,3,4,5-tetrahydrodipicolinate. Reaction R10147 (dapA), as in step 3 of reaction sequence 1.
Step 4: (2S,4S)-4-Hydroxy-2,3,4,5-tetrahydrodipicolinate => 2,3,4,5-Tetrahydrodipicolinate. Reaction R04198 (dapB), as in step 4 of reaction sequence 1. Alternatively: Reaction R04199 (dapB), as in step 4 of reaction sequence 1.
Step 5: 2,3,4,5-Tetrahydrodipicolinate => N-Succinyl-2-L-amino-6-oxoheptanedioate. Succinyl-CoA + 2,3,4,5-Tetrahydrodipicolinate + H2O <=> CoA + N-Succinyl-2-L-amino-6-oxoheptanedioate (R04365, EC 2.3.1.117). Catalysed by 2,3,4,5-tetrahydropyridine-2,6-dicarboxylate N-succinyltransferase: dapD (L0P85_01080).
Step 6: N-Succinyl-2-L-amino-6-oxoheptanedioate <=> N-Succinyl-LL-2,6-diaminoheptanedioate. Reaction R04475. No gene is listed for this step.
Step 7: N-Succinyl-LL-2,6-diaminoheptanedioate => LL-2,6-Diaminoheptanedioate. N-Succinyl-LL-2,6-diaminoheptanedioate + H2O <=> Succinate + LL-2,6-Diaminoheptanedioate (R02734, EC 3.5.1.18). Catalysed by succinyl-diaminopimelate desuccinylase: pepV (L0P85_11200).
Step 8: LL-2,6-Diaminoheptanedioate <=> meso-2,6-Diaminoheptanedioate. Reaction R02735 (dapF), as in step 6 of reaction sequence 1.
Step 9: meso-2,6-Diaminoheptanedioate => L-Lysine. Reaction R00451 (L0P85_07380, lysA), as in step 7 of reaction sequence 1.

Further reactions
* 2-Oxoadipate <=> L-2-Aminoadipate. L-2-Aminoadipate + 2-Oxoglutarate <=> 2-Oxoadipate + L-Glutamate (R01939, EC 2.6.1.39). Catalysed by 2-aminoadipate transaminase: L0P85_18305.
* N6-Acetyl-LL-2,6-diaminoheptanedioate <=> LL-2,6-Diaminoheptanedioate. N6-Acetyl-LL-2,6-diaminoheptanedioate + H2O <=> Acetate + LL-2,6-Diaminoheptanedioate (R02733, EC 3.5.1.47). Catalysed by N-acetyldiaminopimelate deacetylase: L0P85_01120.
* meso-2,6-Diaminoheptanedioate => UDP-N-acetylmuramoyl-L-alanyl-gamma-D-glutamyl-meso-2,6-diaminopimelate. ATP + UDP-N-acetylmuramoyl-L-alanyl-D-glutamate + meso-2,6-Diaminoheptanedioate <=> ADP + Orthophosphate + UDP-N-acetylmuramoyl-L-alanyl-gamma-D-glutamyl-meso-2,6-diaminopimelate (R02788, EC 6.3.2.13). Catalysed by UDP-N-acetylmuramoyl-L-alanyl-D-glutamate--2,6-diaminopimelate ligase: L0P85_04800, L0P85_06000.
* UDP-N-acetylmuramoyl-L-alanyl-gamma-D-glutamyl-meso-2,6-diaminopimelate => UDP-N-acetylmuramoyl-L-alanyl-D-glutamyl-6-carboxy-L-lysyl-D-alanyl-D-alanine. ATP + UDP-N-acetylmuramoyl-L-alanyl-gamma-D-glutamyl-meso-2,6-diaminopimelate + D-Alanyl-D-alanine <=> ADP + Orthophosphate + UDP-N-acetylmuramoyl-L-alanyl-D-glutamyl-6-carboxy-L-lysyl-D-alanyl-D-alanine (R04617, EC 6.3.2.10). Catalysed by UDP-N-acetylmuramoyl-tripeptide--D-alanyl-D-alanine ligase: L0P85_13610.
* L-Homoserine <=> L-Aspartate 4-semialdehyde. L-Homoserine + NAD+ <=> L-Aspartate 4-semialdehyde + NADH + H+ (R01773, EC 1.1.1.3). Catalysed by homoserine dehydrogenase: L0P85_07505.
* L-Homoserine <=> L-Aspartate 4-semialdehyde. L-Homoserine + NADP+ <=> L-Aspartate 4-semialdehyde + NADPH + H+ (R01775, EC 1.1.1.3). Catalysed by homoserine dehydrogenase: L0P85_07505.

Compounds on the reference map, across all species
Acetyl-CoA; 2-Oxoglutarate; L-Lysine; L-Aspartate; L-Homoserine; 2-Oxoadipate; L-Aspartate 4-semialdehyde; N6-(L-1,3-Dicarboxypropyl)-L-lysine; LL-2,6-Diaminoheptanedioate; meso-2,6-Diaminoheptanedioate; L-2-Aminoadipate; (R)-2-Hydroxybutane-1,2,4-tricarboxylate; 4-Phospho-L-aspartate; L-2-Amino-6-oxoheptanedioate; 2,3,4,5-Tetrahydrodipicolinate; (Z)-But-1-ene-1,2,4-tricarboxylate; L-2-Aminoadipate 6-semialdehyde; N6-Acetyl-LL-2,6-diaminoheptanedioate; N-Succinyl-LL-2,6-diaminoheptanedioate; N-Succinyl-2-L-amino-6-oxoheptanedioate; UDP-N-acetylmuramoyl-L-alanyl-gamma-D-glutamyl-meso-2,6-diaminopimelate; UDP-N-acetylmuramoyl-L-alanyl-D-glutamyl-6-carboxy-L-lysyl-D-alanyl-D-alanine; alpha-Aminoadipoyl-S-acyl enzyme; N-Acetyl-L-2-amino-6-oxopimelate; L-2-Aminoadipate adenylate; Homoisocitrate; L-Pyrrolysine; LysW-gamma-L-alpha-aminoadipate; LysW-gamma-L-alpha-aminoadipyl 6-phosphate; LysW-gamma-L-alpha-aminoadipate 6-semialdehyde; LysW-gamma-L-lysine; (2S,4S)-4-Hydroxy-2,3,4,5-tetrahydrodipicolinate; (2R,3R)-3-Methylornithine; (2R,3R)-3-Methylornithinyl-N6-lysine; (2R,3R)-3-Methylglutamyl-5-semialdehyde-N6-lysine

This pathway is Lysine biosynthesis - Terrisporobacter glycolicus.
KEGG pathway tgc00300
Class: Metabolism > Amino acid metabolism

Modules complete in this genome
* Lysine biosynthesis, DAP aminotransferase pathway, aspartate => lysine (M00527)

Related pathways
* Glycolysis / Gluconeogenesis; Citrate cycle (TCA cycle); Alanine, aspartate and glutamate metabolism; Glycine, serine and threonine metabolism; Lysine degradation; Peptidoglycan biosynthesis; Pyruvate metabolism
